Glycosaminoglycan biosynthesis - chondroitin sulfate / dermatan sulfate - Gracilinanus agilis (agile gracile opossum)
KEGG pathway gas00532
Organism: Gracilinanus agilis (agile gracile opossum) (Eukaryotes > Animals > Mammals > Didelphimorphia)
Derived from the reference map by orthology, which does not show that the pathway is active here.
Class: Metabolism > Glycan biosynthesis and metabolism

## Glycosaminoglycan biosynthesis, linkage tetrasaccharide (module M00057, complete in this genome)
Step 1: [Protein]-L-serine => (Xyl)1 (Ser)1. UDP-D-xylose + [Protein]-L-serine <=> UDP + G00154 (R05925, EC 2.4.2.26). Catalysed by protein xylosyltransferase: XYLT1 (123234530), XYLT2 (123247763).
Step 2: (Xyl)1 (Ser)1 => (Gal)1 (Xyl)1 (Ser)1. UDP-D-galactose + G00154 <=> UDP + G00155 (R05926, EC 2.4.1.133). Catalysed by xylosylprotein 4-beta-galactosyltransferase: B4GALT7 (123235481).
Step 3: (Gal)1 (Xyl)1 (Ser)1 => (Gal)2 (Xyl)1 (Ser)1. UDP-D-galactose + G00155 <=> UDP + G00156 (R05927, EC 2.4.1.134). Catalysed by galactosylxylosylprotein 3-beta-galactosyltransferase: B3GALT6 (123240111).
Step 4: (Gal)2 (Xyl)1 (Ser)1 => (Gal)2 (GlcA)1 (Xyl)1 (Ser)1. UDP-D-glucuronate + G00156 <=> UDP + G00157 (R05928, EC 2.4.1.135). Catalysed by galactosylgalactosylxylosylprotein 3-beta-glucuronosyltransferase 3: B3GAT3 (123251159), 123254274.

## Glycosaminoglycan biosynthesis, chondroitin sulfate backbone (module M00058, complete in this genome)
Step 1: (Gal)2 (GlcA)1 (Xyl)1 (Ser)1 => (Gal)2 (GalNAc)1 (GlcA)1 (Xyl)1 (Ser)1. UDP-N-acetyl-D-galactosamine + G00157 <=> UDP + G00158 (R05929, EC 2.4.1.174). Catalysed by chondroitin sulfate N-acetylgalactosaminyltransferase 1/2: CSGALNACT1 (123234841), CSGALNACT2 (123236401).
Step 2: (Gal)2 (GalNAc)1 (GlcA)1 (Xyl)1 (Ser)1 => (Gal)2 (GalNAc)1 (GlcA)2 (Xyl)1 (Ser)1. UDP-D-glucuronate + G00158 <=> UDP + G00159 (R05931, EC 2.4.1.226). Catalysed by chondroitin polymerizing factor: CHPF (123240164); chondroitin polymerizing factor 2: CHPF2 (123248926); chondroitin sulfate synthase: CHSY1 (123238074).
Step 3: (Gal)2 (GalNAc)1 (GlcA)2 (Xyl)1 (Ser)1 => (Gal)2 (GalNAc)2 (GlcA)2 (Xyl)1 (Ser)1. UDP-N-acetyl-D-galactosamine + G00159 <=> UDP + G00160 (R05932, EC 2.4.1.175). Catalysed by chondroitin polymerizing factor: CHPF; chondroitin sulfate synthase: CHSY1.

## Further reactions
- Chondroitin <=> Dermatan (R04104, EC 5.1.3.19). Catalysed by chondroitin-glucuronate 5-epimerase: DSEL (123231781), DSE (123247782).

## Other genes on the map
- CHST11 (123249393): carbohydrate sulfotransferase 11 isoform X1 [K01017; EC 2.8.2.5]
- CHST3 (123236429): carbohydrate sulfotransferase 3 [K01020; EC 2.8.2.17]
- UST (123243623): dermatan/chondrotin sulfate uronyl 2-O-sulfotransferase UST [K03193; EC 2.8.2.-]
- CHST12 (123231174): carbohydrate sulfotransferase 12 [K04742; EC 2.8.2.5]
- CHST7 (123239712): carbohydrate sulfotransferase 7 [K04743; EC 2.8.2.17]
- CHST13 (123247295): carbohydrate sulfotransferase 13 [K07779; EC 2.8.2.5]
- CHST14 (123235968): carbohydrate sulfotransferase 14 [K08105; EC 2.8.2.35]
- CHST15 (123238209): carbohydrate sulfotransferase 15 [K08106; EC 2.8.2.33]

## Modules complete in this genome
- Glycosaminoglycan biosynthesis, linkage tetrasaccharide (M00057)
- Glycosaminoglycan biosynthesis, chondroitin sulfate backbone (M00058)
